Organism: Solanum tuberosum
Source: MapMan bin assignment (Mercator4 v7, UniTato)

Genes assigned to this bin (1):
- Soltu.DM.01G049670

MapMan bin: 4 > 2 > 2 > 3 > 5
Identifier: 4.2.2.3.5
Parent bin: Amino acid metabolism > aspartate group amino acid biosynthesis > aspartate-derived amino acids > lysine biosynthesis
